Organism: Rhodobaca barguzinensis alga05, genome GCF_001870665.2 (Alphaproteobacteria); 5 of 5 orthologous groups of one pathway present.

- GcvP1, Glycine cleavage system protein P (pyridoxal-binding), N-terminal domain (COG0403; EC 1.4.4.2): BG454_RS09965 (WP_071482088.1, 946 aa)
- GcvP2, Glycine cleavage system protein P (pyridoxal-binding), C-terminal domain (COG1003; EC 1.4.4.2): BG454_RS09965 (WP_071482088.1, 946 aa)
- GcvT, Glycine cleavage system protein T (aminomethyltransferase) (COG0404; EC 2.1.2.10): BG454_RS03390 (WP_071479689.1, 789 aa), BG454_RS03400 (WP_071479687.1, 378 aa), BG454_RS05910 (WP_071478996.1, 982 aa), BG454_RS07350 (WP_071480221.1, 390 aa), BG454_RS07650 (WP_071480271.1, 468 aa), BG454_RS09955 (WP_071480623.1, 379 aa), BG454_RS12370 (WP_071481009.1, 1005 aa), BG454_RS17135 (WP_071481761.1, 816 aa), BG454_RS17470 (WP_071481815.1, 828 aa), BG454_RS17935 (WP_071482405.1, 848 aa)
- GcvH, Glycine cleavage system protein H (lipoate-binding) (COG0509): BG454_RS09960 (WP_071480624.1, 119 aa)
- Lpd, Dihydrolipoyl dehydrogenase (COG1249; EC 1.8.1.4): BG454_RS02820 (WP_071479777.1, 464 aa), BG454_RS04660 (WP_071479275.1, 464 aa), BG454_RS08665 (WP_071480433.1, 454 aa), BG454_RS09585 (WP_071480568.1, 461 aa), BG454_RS15915 (WP_071481568.1, 478 aa), BG454_RS19195 (WP_168800318.1, 461 aa)

Pathway or system: Glycine cleavage.
